PlantSEED subsystem: Quinol oxidases (mitochondrial)

Organism: Coccomyxa subellipsoidea C-169. PlantSEED functional roles with their genes and reactions; genes were assigned by protein similarity to curated Arabidopsis enzymes.

Alternative oxidase, ubiquinol oxidase (EC 1.10.3.11)
  genes: 48069
  O2 [inside] + 4 H+ [inside] + 2 Ubiquinol-8 [inside] => 2 H2O [inside] + 4 H+ [outside] + 2 Ubiquinone-8 [inside]

Class: Energy